XMP biosynthesis via de novo pathway in Neolewinella xylanilytica

Class: Purine metabolism. Proteins placed by automatic annotation (unreviewed entries).

Sub-pathway: XMP from IMP
Step 1 of 1: IMP dehydrogenase (EC 1.1.1.205). Genes: guaB (CLV84_2613, A0A2S6I3H6)
  IMP + NAD(+) + H2O = XMP + NADH + H(+) [RHEA:11708]
